Organism: Musa acuminata
Source: BananaCyc enzyme list, placed on PMN pathways by enzyme name (computationally predicted pathway/genome database)

Steps:
1. prenyl diphosphate + 3-methylbut-3-en-1-yl diphosphate => geranyl diphosphate + diphosphate (EC 2.5.1.1)
   enzyme: geranyl diphosphate synthase, encoded by MA11_G01170, MA01_G17990, MA00_G02690
2. geranyl diphosphate + H2O => (3S)-linalool + diphosphate (EC 4.2.3.25)
   no enzyme is linked to this step in the database

Genes (3): MA11_G01170, MA01_G17990, MA00_G02690

This is the pathway (3S)-linalool biosynthesis

Identifier: PWY-7141
Synonyms: (S)-linalool biosynthesis; S-(+)-linalool biosynthesis
Pathway class: Aroma Compound Biosynthesis; Linalool Biosynthesis
Linked pathways: prenyl diphosphate -> mevalonate pathway I
Expected taxonomic range: Eukaryota
Expected taxonomic range: Eukaryota
References: PMID 15031409, 17440821, 15668008, 21488169, 11848932, 7864636, 20675444

Summary (from the reference record of this pathway):
General Background Linalool (3,7-dimethyl-1,6-octadien-3-ol), also spelt linaloöl) is an acyclic monoterpene alcohol with a pleasant fragrance associated with a diverse array of plants [PMID 7522061]. It is found in lavender, bergamot, jasmine, basil, rosemary, sage, star-anise, cinnamon, clove, nutmeg, coriander, cardamom, ginger, black pepper and mandarin, and is one of the three terpene compounds principally responsible for Muscat aroma. Linalool is a primary compound in floral scent research. Both enantiomeric forms, (3R)-linalool and (3S)-linalool, occur in nature. Linalool is involved as an attractant in plant interactions with pollinators, herbivores and parasitoids. It has also been shown to be induced by artificial wounding and by jasmonic acid [PMID 17440821]. The de novo synthesis of linalool has been demonstrated in floral tissues [PMID 17440821], barks and roots. Junipers, dicots and monocots emit linalool along with other monoterpenoids. Even though fungi typically do not produce monoterpenes, the de novo synthesis of linalool was demonstrate in some fungi, including the wine yeast strain, Saccharomyces cerevisiae M522, in the absence of grape derived precursors [PMID 15668008]. Recently, it has been demonstrated that linalool is a potent precursor for an advanced biofuel. It can be chemically converted to 1-methyl-cyclopent-2-enol and isobutylene. Dehydration of the alcohol gives rise to methylcyclopentadiene dimers which can be converted into a high density fuel [PMID 21488169]. About this Pathway This pathway naturally occurs in the plant Clarkia breweri, which produces a variety of terpenoids, with (3S)-linalool being a predominant one. GPP synthase (GPPS) catalyzes the synthesis of the C10 monoterpene geranyl diphosphate (GPP) from the C5 compounds isopentenyl diphosphate and dimethylallyl diphosphate [PMID 11848932]. A cDNA encoding the small subunit of the enzyme was isolated from Clarkia breweri and shown to have 45% amino acid sequence identity to the Mentha x piperita GPPS small subunit (GPPS.SSU) [PMID 15031409]. When the Clarkia breweri small subunit was coexpressed with the large subunit of GPPS from Mentha x piperita, it demonstrated geranyl diphosphate synthase activity in vitro [PMID 15031409]. The gene encoding the large subunit of the enzyme has not yet been isolated from Clarkia breweri. (3S)-linalool is produced in a single step from geranylpyrophosphate (GPP) by the monomeric enzyme EC 4.2.3.25, S-linalool synthase (LIS) [PMID 7864636]. LIS activity is detected only in floral tissues of the plant. The pathway was engineered in Saccharomyces cerevisiae to promote the production of (3S)-linalool for commercial purposes. The HMG genes were mutated in Saccharomyces cerevisiae to increase flux through the mevalonate pathway, giving rise to a higher yield of the precursor geranyl diphosphate. The Clarkia breweri Lis gene was simultaneously introduced to produce (S)-linalool synthase which led to enhanced synthesis of (3S)-linalool in yeast [PMID 20675444].
